adenosine nucleotides degradation I

Organism: Brachypodium distachyon
Source: BrachypodiumCyc table of 20230103 (computationally predicted pathway/genome database)

Reaction steps:
1. H+ + AMP + H2O => IMP + ammonium (EC 3.5.4.17, 3.5.4.6; AMP-DEAMINASE-RXN)
   enzyme: AMP deaminase, encoded by Bradi1g16620, Bradi2g28450
2. IMP + H2O + NAD+ <=> XMP + NADH + H+ (EC 1.1.1.205; IMP-DEHYDROG-RXN)
   enzyme: inosine 5'-monophosphate dehydrogenase, encoded by Bradi1g06810, Bradi4g31320
3. XMP + H2O => xanthosine + phosphate (EC 3.1.3.5; XMPXAN-RXN)
   enzyme: 5'-nucleotidase, encoded by Bradi4g30660, Bradi2g47910, Bradi2g08826, Bradi1g54410, Bradi1g13590, Bradi1g07140
4. xanthosine + H2O => D-ribofuranose + xanthine (EC 3.2.2.1; RXN0-363)
   no enzyme is linked to this step in the database
5. IMP + H2O => inosine + phosphate (EC 3.1.3.99, 3.1.3.5; RXN-7607)
   enzyme: IMP-specific 5'-nucleotidase, encoded by Bradi4g30660, Bradi2g47910, Bradi2g08826, Bradi1g54410, Bradi1g13590, Bradi1g07140
   follows step 1
6. inosine + H2O => D-ribofuranose + hypoxanthine (EC 3.2.2.2; INOSINE-NUCLEOSIDASE-RXN)
   enzyme: inosine nucleosidase, encoded by Bradi1g57470, Bradi2g25527, Bradi2g25630, Bradi4g38490
7. hypoxanthine + NAD+ + H2O => xanthine + NADH + H+ (EC 1.17.1.4; RXN-7682)
   enzyme: hypoxanthine hydroxylase, encoded by Bradi1g15800
8. xanthine + NAD+ + H2O <=> urate + NADH + H+ (EC 1.17.1.4; RXN0-901)
   enzyme: xanthine:NAD+ oxidoreductase, encoded by Bradi1g15800
   follows step 4

Genes (15): Bradi1g16620, Bradi2g28450, Bradi1g06810, Bradi4g31320, Bradi4g30660, Bradi2g47910, Bradi2g08826, Bradi1g54410, Bradi1g13590, Bradi1g07140, Bradi1g57470, Bradi2g25527, Bradi2g25630, Bradi4g38490, Bradi1g15800

Identifier: PWY-6596
Synonyms: purine nucleotide catabolism
Pathway class: Adenosine Nucleotide Degradation
Part of: purine nucleotides degradation I (plants)
Evidence in the reference record: computational

Summary (from the reference record of this pathway):
General Background The distinction between nucleoside degradation and salvage is not always straight forward. A general rule is that degradation pathways start with the nucleotide forms and convert them to simpler forms, eventually leading to complete mineralization, while salvage pathways start with either the nucleoside or the free base form, and convert those to the nucleotide forms. Nucleotide recycling is achieved by a combination of both types - a nucleotide is partially degraded via a degradation pathway, but the products are shuttled into a salvage pathway rather then towrds complete mineralization. About This Pathway In most plants, purine nucleotides are completely degraded to CO2 and ammonia via the ureides S-allantoin and allantoate. This degradation proceeds via the intermediates xanthine and urate. The initial step of AMP degradation is the conversion of AMP to IMP, which is converted to xanthine in two alternative routes, via xanthosine or hypoxanthine. The product of this pathway, urate, is converted to to S-allantoin as described in urate degradation to allantoin. The plant pathway is very similar to that found in mammals. However, mammals do not have the enzyme guanosine deaminase (EC 3.5.4.15) [PMID 14725335] (see purine nucleotides degradation II (aerobic)).
